Pathway: Glyoxylate and dicarboxylate metabolism - Eptesicus fuscus (big brown bat)
KEGG pathway efus00630
Organism: Eptesicus fuscus (big brown bat) (Eukaryotes > Animals > Mammals > Chiroptera)
The steps and any description are KEGG's general ones. This genome's genes are matched to them by orthology.
Class: Metabolism > Carbohydrate metabolism

## Propanoyl-CoA metabolism, propanoyl-CoA => succinyl-CoA (module M00741, complete in this genome)
Step 1: Propanoyl-CoA => (S)-Methylmalonyl-CoA. ATP + Propanoyl-CoA + HCO3- <=> ADP + Orthophosphate + (S)-Methylmalonyl-CoA (R01859, EC 6.4.1.3). Catalysed by propionyl-CoA carboxylase alpha subunit: PCCA (103288318); propionyl-CoA carboxylase beta subunit: PCCB (103296318).
Step 2: (S)-Methylmalonyl-CoA => (R)-Methylmalonyl-CoA. (R)-Methylmalonyl-CoA <=> (S)-Methylmalonyl-CoA (R02765, EC 5.1.99.1). Catalysed by methylmalonyl-CoA/ethylmalonyl-CoA epimerase: MCEE (103303125).
Step 3: (R)-Methylmalonyl-CoA <=> Succinyl-CoA (R00833, EC 5.4.99.2). Catalysed by methylmalonyl-CoA mutase: MMUT (103296600).

## Photorespiration (module M00532, partly present)
Step 1: D-Ribulose 1,5-bisphosphate => 2-Phosphoglycolate + 3-Phospho-D-glycerate. Reaction R03140. No gene is listed for this step.
Step 2: 2-Phosphoglycolate => Glycolate. 2-Phosphoglycolate + H2O <=> Glycolate + Orthophosphate (R01334, EC 3.1.3.18). Catalysed by phosphoglycolate phosphatase: PGP (103290508).
Step 3: Glycolate + Oxygen <=> Glyoxylate + Hydrogen peroxide (R00475, EC 1.1.3.15). Catalysed by (S)-2-hydroxy-acid oxidase: HAO1 (103285664), HAO2 (103291246).
Step 4: Hydrogen peroxide => Oxygen. 2 Hydrogen peroxide <=> Oxygen + 2 H2O (R00009, EC 1.11.1.6). Catalysed by catalase: CAT (103290885).
Step 5: From the product of step 3: Glyoxylate + L-Glutamate => 2-Oxoglutarate + Glycine. Glycine + 2-Oxoglutarate <=> Glyoxylate + L-Glutamate (R00372, EC 2.6.1.44). Catalysed by alanine-glyoxylate transaminase / serine-glyoxylate transaminase / serine-pyruvate transaminase: AGXT (103283248).
  Alternative to step 5: Glyoxylate => Glycine. L-Alanine + Glyoxylate <=> Pyruvate + Glycine (R00369, EC 2.6.1.44). Catalysed by alanine-glyoxylate transaminase / serine-glyoxylate transaminase / serine-pyruvate transaminase: AGXT.
Step 6: Glycine => L-Serine. 5,10-Methylenetetrahydrofolate + Glycine + H2O <=> Tetrahydrofolate + L-Serine (R00945, EC 2.1.2.1). Catalysed by glycine hydroxymethyltransferase: SHMT1 (103299396), SHMT2 (103292456).
Step 7: L-Serine + Glyoxylate <=> Hydroxypyruvate + Glycine (R00588, EC 2.6.1.45). Catalysed by alanine-glyoxylate transaminase / serine-glyoxylate transaminase / serine-pyruvate transaminase: AGXT.
Step 8: Hydroxypyruvate => D-Glycerate. D-Glycerate + NAD+ <=> Hydroxypyruvate + NADH + H+ (R01388, EC 1.1.1.81). Catalysed by glyoxylate/hydroxypyruvate reductase: GRHPR (103286425). Alternatively: D-Glycerate + NADP+ <=> Hydroxypyruvate + NADPH + H+ (R01392, EC 1.1.1.79, 1.1.1.81). Catalysed by glyoxylate/hydroxypyruvate reductase: GRHPR.
Step 9: D-Glycerate => 3-Phospho-D-glycerate. Reaction R01514. No gene is listed for this step.
Step 10: From the product of step 7: Glycine => Ammonia. Glycine + Tetrahydrofolate + NAD+ <=> 5,10-Methylenetetrahydrofolate + Ammonia + CO2 + NADH + H+ (R01221, EC 1.4.1.27). Catalysed by glycine cleavage system P protein (glycine dehydrogenase): GLDC (103289162); dihydrolipoyl dehydrogenase: DLD (103293734); glycine cleavage system T protein (aminomethyltransferase): AMT (103298833); glycine cleavage system H protein: GCSH (103284398), 114232186.

## Glyoxylate cycle (module M00012, partly present)
Step 1: Acetyl-CoA + Oxaloacetate <=> Citrate. Citrate + CoA <=> Acetyl-CoA + H2O + Oxaloacetate (R00351, EC 2.3.3.1). Catalysed by citrate synthase: CS (103292425).
Step 2: Citrate <=> cis-Aconitate. Citrate <=> cis-Aconitate + H2O (R01325, EC 4.2.1.3). Catalysed by aconitate hydratase: ACO2 (103289062), ACO1 (103299814).
Step 3: cis-Aconitate <=> Isocitrate. Isocitrate <=> cis-Aconitate + H2O (R01900, EC 4.2.1.3). Catalysed by aconitate hydratase: ACO2, ACO1.
Step 4: Isocitrate => Glyoxylate. Reaction R00479. No gene is listed for this step.
Step 5: Acetyl-CoA + Glyoxylate => (S)-Malate. Reaction R00472 or R00473 then R10612. No gene is listed for this step.
Step 6: (S)-Malate <=> Oxaloacetate. (S)-Malate + NAD+ <=> Oxaloacetate + NADH + H+ (R00342, EC 1.1.1.37). Catalysed by malate dehydrogenase: MDH1 (103291490); malate dehydrogenase: MDH2 (103286024).

## Further reactions
  Acetyl-CoA => Acetoacetyl-CoA. 2 Acetyl-CoA <=> CoA + Acetoacetyl-CoA (R00238, EC 2.3.1.9). Catalysed by acetyl-CoA C-acetyltransferase: ACAT2 (103297930), ACAT1 (103299248).
  (2S)-Ethylmalonyl-CoA <=> (2R)-Ethylmalonyl-CoA (R09979, EC 5.1.99.1). Catalysed by methylmalonyl-CoA/ethylmalonyl-CoA epimerase: MCEE.
  Glycolate <=> Glyoxylate. Glycolate + NADP+ <=> Glyoxylate + NADPH + H+ (R00465, EC 1.1.1.79). Catalysed by glyoxylate/hydroxypyruvate reductase: GRHPR.
  L-Glutamate => L-Glutamine. ATP + L-Glutamate + Ammonia <=> ADP + Orthophosphate + L-Glutamine (R00253, EC 6.3.1.2). Catalysed by glutamine synthetase: GLUL (103290007).
  Hydroxypyruvate <=> 2-Hydroxy-3-oxopropanoate (R01394, EC 5.3.1.22). Catalysed by hydroxypyruvate isomerase: HYI (103294820).
  D-Glycerate => 2-Phospho-D-glycerate. D-Glycerate + ATP <=> 2-Phospho-D-glycerate + ADP (R08572, EC 2.7.1.165). Catalysed by glycerate 2-kinase: GLYCTK (103299422).
  Acetate => Acetyl-CoA. ATP + Acetate + CoA <=> AMP + Diphosphate + Acetyl-CoA (R00235, EC 6.2.1.1). Catalysed by acetyl-CoA synthetase: ACSS1 (103285889), ACSS2 (103293353).
  4-Hydroxy-2-oxoglutarate <=> Pyruvate + Glyoxylate (R00470, EC 4.1.3.16). Catalysed by 4-hydroxy-2-oxoglutarate aldolase: HOGA1 (103288446).
  N-Formylderivatives => Formate. L-Formylkynurenine + H2O <=> Formate + L-Kynurenine (R01959, EC 3.5.1.9). Catalysed by arylformamidase: AFMID (103298381).

## Compounds on the reference map, across all species
Oxygen; CO2; Ammonia; Pyruvate; Acetyl-CoA; L-Glutamate; 2-Oxoglutarate; Hydrogen peroxide; Acetate; Oxaloacetate; Glycine; Succinate; Glyoxylate; Formate; L-Glutamine; L-Serine; Succinyl-CoA; Propanoyl-CoA; Glycerone phosphate; Butanoyl-CoA; (S)-Malate; Citrate; Glycolate; Hydroxypyruvate; 3-Phospho-D-glycerate; Oxalate; D-Glycerate; Glycolaldehyde; Isocitrate; Oxalyl-CoA; Acetoacetyl-CoA; cis-Aconitate; meso-Tartaric acid; 2-Phospho-D-glycerate; (S)-Methylmalonyl-CoA; Formyl-CoA; Crotonoyl-CoA; Pentanoyl-CoA; (R,R)-Tartaric acid; Dihydroxyfumarate; 2-Phosphoglycolate; 4-Hydroxy-2-oxoglutarate; 2-Hydroxy-3-oxopropanoate; D-Ribulose 1,5-bisphosphate; (R)-Methylmalonyl-CoA; Ethylene glycol; Mesaconate; 3-Ethylmalate; 3-Oxalomalate; 3-Propylmalate; Formyl phosphate; 2-Hydroxy-3-oxoadipate; 2-Hydroxy-3-oxosuccinate; trans-2,3-Epoxysuccinate; (R)-3-Hydroxybutanoyl-CoA; L-threo-3-Methylaspartate; L-Malyl-CoA; L-erythro-3-Methylmalyl-CoA; 2-Methylfumaryl-CoA; N-Formylderivatives; (2S)-Ethylmalonyl-CoA; (2S)-Methylsuccinyl-CoA; (2R)-Ethylmalonyl-CoA; D-Ribulose 1-phosphate

## Modules complete in this genome
  Propanoyl-CoA metabolism, propanoyl-CoA => succinyl-CoA (M00741)
  Glycine cleavage system (M00621)

## Related pathways
  Glycolysis / Gluconeogenesis; Citrate cycle (TCA cycle); Pentose phosphate pathway; Ascorbate and aldarate metabolism; Fatty acid degradation; Purine metabolism; Alanine, aspartate and glutamate metabolism; Glycine, serine and threonine metabolism; Pyruvate metabolism; Vitamin B6 metabolism; Nitrogen metabolism
